A KEGG organism pathway
Organism: Frondihabitans sucicola (Prokaryotes > Bacteria > Actinomycetota > Frondihabitans)
Genes are placed on KEGG's reference pathway by orthology. The organism may not use every step.

Reaction sequence 1 (genes listed for only part of it):
(1) GTP => Formamidopyrimidine nucleoside triphosphate. GTP + H2O <=> Formamidopyrimidine nucleoside triphosphate (R00428, EC 3.5.4.16). Catalysed by GTP cyclohydrolase IA: folE (GCM10025867_02990).
(2) Formamidopyrimidine nucleoside triphosphate => 2,5-Diaminopyrimidine nucleoside triphosphate. Formamidopyrimidine nucleoside triphosphate + H2O <=> 2,5-Diaminopyrimidine nucleoside triphosphate + Formate (R05046, EC 3.5.4.16). Catalysed by GTP cyclohydrolase IA: folE.
(3) 2,5-Diaminopyrimidine nucleoside triphosphate <=> 2,5-Diamino-6-(5'-triphosphoryl-3',4'-trihydroxy-2'-oxopentyl)-amino-4-oxopyrimidine (R05048, EC 3.5.4.16). Catalysed by GTP cyclohydrolase IA: folE.
(4) 2,5-Diamino-6-(5'-triphosphoryl-3',4'-trihydroxy-2'-oxopentyl)-amino-4-oxopyrimidine => 7,8-Dihydroneopterin 3'-triphosphate. 7,8-Dihydroneopterin 3'-triphosphate + H2O <=> 2,5-Diamino-6-(5'-triphosphoryl-3',4'-trihydroxy-2'-oxopentyl)-amino-4-oxopyrimidine (R04639, EC 3.5.4.16). Catalysed by GTP cyclohydrolase IA: folE.
(5) 7,8-Dihydroneopterin 3'-triphosphate => Dihydroneopterin phosphate. Reaction R04638. No gene is listed for this step.
(6) Dihydroneopterin phosphate => 7,8-Dihydroneopterin. Reaction R04621. No gene is listed for this step.
- Alternative to steps 5-6: 7,8-Dihydroneopterin 3'-triphosphate => 7,8-Dihydroneopterin. 7,8-Dihydroneopterin 3'-triphosphate + 3 H2O <=> 7,8-Dihydroneopterin + 3 Orthophosphate (R04620, EC 3.1.3.1). Catalysed by alkaline phosphatase: GCM10025867_07320.
(7) 7,8-Dihydroneopterin => 6-(Hydroxymethyl)-7,8-dihydropterin. 7,8-Dihydroneopterin <=> Glycolaldehyde + 6-(Hydroxymethyl)-7,8-dihydropterin (R03504, EC 4.1.2.25). Catalysed by 7,8-dihydroneopterin aldolase/epimerase/oxygenase: folB (GCM10025867_10600).
(8) 6-(Hydroxymethyl)-7,8-dihydropterin => 6-Hydroxymethyl-7,8-dihydropterin diphosphate. ATP + 6-(Hydroxymethyl)-7,8-dihydropterin <=> AMP + 6-Hydroxymethyl-7,8-dihydropterin diphosphate (R03503, EC 2.7.6.3). Catalysed by 2-amino-4-hydroxy-6-hydroxymethyldihydropteridine diphosphokinase: GCM10025867_10610.
(9) From the product of step 7: 6-(Hydroxymethyl)-7,8-dihydropterin => Dihydropteroate. 6-(Hydroxymethyl)-7,8-dihydropterin + 4-Aminobenzoate <=> Dihydropteroate + H2O (R03066, EC 2.5.1.15). Catalysed by dihydropteroate synthase: GCM10025867_02980, GCM10025867_10590.
(10) From the product of step 8: 6-Hydroxymethyl-7,8-dihydropterin diphosphate => Dihydropteroate. 6-Hydroxymethyl-7,8-dihydropterin diphosphate + 4-Aminobenzoate <=> Diphosphate + Dihydropteroate (R03067, EC 2.5.1.15). Catalysed by dihydropteroate synthase: GCM10025867_02980, GCM10025867_10590.
(11) Dihydropteroate => Dihydrofolate. ATP + Dihydropteroate + L-Glutamate <=> ADP + Orthophosphate + Dihydrofolate (R02237, EC 6.3.2.12, 6.3.2.17). Catalysed by dihydrofolate synthase / folylpolyglutamate synthase: GCM10025867_22610.
(12) Dihydrofolate <=> Tetrahydrofolate. Reaction R00936 or R00939. No gene is listed for this step.

Reaction sequence 2 (genes listed for only part of it):
(1) GTP => (8S)-3',8-Cyclo-7,8-dihydroguanosine 5'-triphosphate. GTP + S-Adenosyl-L-methionine + Reduced acceptor <=> (8S)-3',8-Cyclo-7,8-dihydroguanosine 5'-triphosphate + 5'-Deoxyadenosine + L-Methionine + Acceptor (R09394, EC 4.1.99.22). Catalysed by GTP 3',8-cyclase: moaA (GCM10025867_18000).
(2) (8S)-3',8-Cyclo-7,8-dihydroguanosine 5'-triphosphate => Precursor Z. (8S)-3',8-Cyclo-7,8-dihydroguanosine 5'-triphosphate + H2O <=> Precursor Z + Diphosphate (R11372, EC 4.6.1.17). Catalysed by cyclic pyranopterin monophosphate synthase: moaC (GCM10025867_18210).
(3) Precursor Z => Molybdopterin. Precursor Z + 2 Thiocarboxy-[sulfur-carrier protein] <=> Molybdopterin + 2 Sulfur-carrier protein (R09395, EC 2.8.1.12). Catalysed by molybdopterin synthase catalytic subunit: GCM10025867_18240.
(4) Molybdopterin => Adenylated molybdopterin. Reaction R09726. No gene is listed for this step.
(5) Adenylated molybdopterin => Molybdoenzyme molybdenum cofactor. Adenylated molybdopterin + Molybdate <=> Molybdoenzyme molybdenum cofactor + AMP + H2O (R09735, EC 2.10.1.1). Catalysed by molybdopterin molybdotransferase: GCM10025867_18200, GCM10025867_19920.

Further reactions:
- GTP => 2,5-Diamino-6-(5-phospho-D-ribosylamino)pyrimidin-4(3H)-one. GTP + 4 H2O <=> Formate + 2,5-Diamino-6-(5-phospho-D-ribosylamino)pyrimidin-4(3H)-one + 2 Orthophosphate (R00425, EC 3.5.4.25). Catalysed by 3,4-dihydroxy 2-butanone 4-phosphate synthase / GTP cyclohydrolase II: GCM10025867_40500.
- 7,8-Dihydroneopterin => 7,8-Dihydroxanthopterin. 7,8-Dihydroneopterin + Oxygen <=> 7,8-Dihydroxanthopterin + Formate + Glycolaldehyde (R11037, EC 1.13.11.81). Catalysed by 7,8-dihydroneopterin aldolase/epimerase/oxygenase: folB.
- 7,8-Dihydroneopterin <=> 7,8-Dihydromonapterin (R11073, EC 5.1.99.8). Catalysed by 7,8-dihydroneopterin aldolase/epimerase/oxygenase: folB.
- Tetrahydrofolate <=> THF-L-glutamate. ATP + Tetrahydrofolate + L-Glutamate <=> ADP + Orthophosphate + THF-L-glutamate (R00942, EC 6.3.2.17). Catalysed by dihydrofolate synthase / folylpolyglutamate synthase: GCM10025867_22610.
- 4a-Hydroxytetrahydrobiopterin => Dihydrobiopterin. 4a-Hydroxytetrahydrobiopterin <=> Dihydrobiopterin + H2O (R04734, EC 4.2.1.96). Catalysed by 4a-hydroxytetrahydrobiopterin dehydratase: GCM10025867_35000.
- Chorismate => 4-Amino-4-deoxychorismate. Chorismate + L-Glutamine <=> 4-Amino-4-deoxychorismate + L-Glutamate (R01716, EC 2.6.1.85). Catalysed by para-aminobenzoate synthetase component II: GCM10025867_09440; para-aminobenzoate synthetase: GCM10025867_31840.
- 4-Amino-4-deoxychorismate => 4-Aminobenzoate. 4-Amino-4-deoxychorismate <=> 4-Aminobenzoate + Pyruvate (R05553, EC 4.1.3.38). Catalysed by 4-amino-4-deoxychorismate lyase: pabC (GCM10025867_40530).
- THF-polyglutamate <=> THF-polyglutamate. ATP + THF-polyglutamate(n) + L-Glutamate <=> ADP + Orthophosphate + THF-polyglutamate(n+1) (R04241, EC 6.3.2.17). Catalysed by dihydrofolate synthase / folylpolyglutamate synthase: GCM10025867_22610.

Name of this pathway: Folate biosynthesis - Frondihabitans sucicola
KEGG pathway fsb00790
Class: Metabolism > Metabolism of cofactors and vitamins
